Spo11
Organism: Rattus norvegicus (translated from human by orthology)
Evidence: text mining, prediction, high-throughput screens or automatic expansion of pathway diagrams; not curated as such by hand
Identifier: D3Z8A8

Text-mined or predicted regulation:
1. Transcription factors without a cited paper, each regulates transcription of Spo11: A0A8I5ZMQ8, Esr1, Foxa1, Gata3, Tfap2c [PAZAR, DoRothEA confidence D]; E2f4 [RegNetwork, TRED, DoRothEA confidence D]